Organism: Devosia chinhatensis. Proteins placed by automatic annotation (unreviewed entries).

Sub-pathway: D-glyceraldehyde 3-phosphate and glycerone phosphate from D-glucose
Step 2 of 4: glucose-6-phosphate isomerase (EC 5.3.1.9). Genes: pgi (VE26_07495, A0A0F5FLH8)
  alpha-D-glucose 6-phosphate = beta-D-fructose 6-phosphate [RHEA:11816]
Step 4 of 4: fructose-bisphosphate aldolase (EC 4.1.2.13). Genes: VE26_11570 (A0A0F5FGS2)
  beta-D-fructose 1,6-bisphosphate = D-glyceraldehyde 3-phosphate + dihydroxyacetone phosphate [RHEA:14729]

Sub-pathway: D-glyceraldehyde 3-phosphate from glycerone phosphate
Step 1 of 1: triose-phosphate isomerase (EC 5.3.1.1). Genes: tpiA (VE26_06580, A0A0F5FMZ8)
  D-glyceraldehyde 3-phosphate = dihydroxyacetone phosphate [RHEA:18585]

Sub-pathway: pyruvate from D-glyceraldehyde 3-phosphate
Step 2 of 5: phosphoglycerate kinase (EC 2.7.2.3). Genes: pgk (VE26_11565, A0A0F5FEW9)
  (2R)-3-phosphoglycerate + ATP = (2R)-3-phospho-glyceroyl phosphate + ADP [RHEA:14801]
Step 3 of 5: phosphoglycerate mutase (2,3-diphosphoglycerate-dependent) (EC 5.4.2.11); phosphoglycerate mutase (2,3-diphosphoglycerate-independent) (EC 5.4.2.12). Genes: gpmA (VE26_14375, A0A0F5FHE7)
  (2R)-2-phosphoglycerate = (2R)-3-phosphoglycerate [RHEA:15901]
Step 4 of 5: phosphopyruvate hydratase (EC 4.2.1.11). Genes: eno (VE26_06950, A0A0F5FL95)
  (2R)-2-phosphoglycerate = phosphoenolpyruvate + H2O [RHEA:10164]
Step 5 of 5: pyruvate kinase (EC 2.7.1.40). Genes: VE26_12175 (A0A0F5FF53)
  pyruvate + ATP = phosphoenolpyruvate + ADP + H(+) [RHEA:18157]

Pathway: glycolysis (carbohydrate degradation) in Devosia chinhatensis.
